glycolysis IV (plant cytosol)

Organism: Sorghum bicolor
Source: SorghumBicolorCyc table of 20230103 (computationally predicted pathway/genome database)

Identifier: PWY-1042
Synonyms: glycolysis 4
Pathway class: Glycolysis
Part of: superpathway of cytosolic glycolysis (plants), pyruvate dehydrogenase and TCA cycle
Linked pathways: β-D-fructofuranose 6-phosphate -> sucrose degradation III (sucrose invertase)
Evidence in the reference record: computational

Summary (from the reference record of this pathway):
General Background Glycolysis, which was first studied as a pathway for the utilization of glucose, is one of the components of central metabolism, the other two being the pentose phosphate pathway and the TCA cycle II (plants and fungi). As such, its functioning is essential under all conditions of growth because it produces six (β-D-glucose 6-phosphate, β-D-fructofuranose 6-phosphate, glycerone phosphate, 3-phospho-D-glycerate, phosphoenolpyruvate, and pyruvate) of the 13 precursor metabolites that are the starting materials for the biosynthesis of building blocks for macromolecules and other needed small molecules. Glycolysis can be found, if at least in part, in all organisms. Glycolysis has evolved as a catabolic anaerobic pathway that fulfills two essential functions: i) it oxidizes hexoses to generate ATP, reductants and pyruvate, and ii) it is an amphibolic pathway (pathway that involves both catabolism and anabolism) because it can reversibly produce hexoses from various low-molecular weight molecules. Because various degradation pathways feed into glycolysis at many different points, glycolysis or portions of it run in the forward or reverse direction, depending on the carbon source being utilized, in order to satisfy the cell's need for precursor metabolites. This switching of direction is possible because all but two of the enzymatic reactions comprising glycolysis are reversible, and the conversions catalyzed by the two exceptions are rendered functionally reversible by other enzymes (fructose-1,6-bisphosphatase I and phosphoenolpyruvate synthetase) that catalyze different irreversible reactions flowing in the opposite direction. About This Pathway In plants, glycolysis is the predominant pathway fueling respiration (see TCA cycle I (prokaryotic)) because, unlike animal mitochondria, plant mitochondria rarely respire fatty acids. In plants, this pathway occurs in two different subcellular locations: the cytosol and plastids, which are the sites of sucrose degradation III (sucrose invertase) and starch degradation I, respectively. Whereas the plastidic glycolysis pathway (see glycolysis I (from glucose 6-phosphate)) is identical to the conventional microbial glycolysis, the cytosolic pathway (i.e. this pathway) is slightly modified. These pathways can interact with one another though the action of highly selective transporters present in the inner plastid envelope. In chloroplasts in the dark, as well as in plastids of non-photosynthetic tissues, the primary function of glycolysis I (from glucose 6-phosphate) is the degradation of starch to generate carbon skeletons, reductants and ATP for anabolic pathways such as that of fatty acid biosynthesis initiation I via pyruvate decarboxylation to acetyl CoA. In the cytosol, the same products are generated from the degradation of sucrose. In the cytosol, there are two alternative reactions to the plastidic pathway: EC 2.7.1.90 and EC 1.2.1.9. The former represents an alternative to EC 2.7.1.11; this reaction utilizes diphosphate rather than ATP to convert β-D-fructofuranose 6-phosphate to β-D-fructofuranose 1,6-bisphosphate. The plant cytosol lacks soluble inorganic alkaline pyrophosphatases (PPiases) and, consequently, contains higher concentrations of diphosphate (up to 0.3 mM ). It has been proposed that the utilization of pyrophosphate rather than that of ATP in glycolysis is favored under nutritional Pi deprivation or oxygen deficiency [PMID 15012287]. The latter reaction, EC 1.2.1.9, provides a bypass between D-glyceraldehyde 3-phosphate and 3-phospho-D-glycerate, which allows for their conversion without phosphorylation by a non-phosphorylating glyceraldehyde 3-P dehydrogenase [PMID 15012287, 16927206]. This reaction produces NADPH but not ATP.

Reactions in order:
1. ATP + β-D-fructofuranose 6-phosphate => H+ + ADP + β-D-fructofuranose 1,6-bisphosphate (EC 2.7.1.11; 6PFRUCTPHOS-RXN)
   enzyme: 6-phosphofructokinase, encoded by Sobic.010G041400, Sobic.003G034700, Sobic.003G105000, Sobic.003G290000, Sobic.009G204601, Sobic.009G071800, Sobic.007G139500, Sobic.001G052500, Sobic.001G253300, Sobic.006G114700, Sobic.006G074800, Sobic.002G201700
2. β-D-fructofuranose 6-phosphate + diphosphate => H+ + phosphate + β-D-fructofuranose 1,6-bisphosphate (EC 2.7.1.90; 2.7.1.90-RXN)
   enzyme: diphosphate:fructose-6-phosphate 1-phosphotransferase, encoded by Sobic.010G101600, Sobic.010G134000, Sobic.004G261800, Sobic.007G101800, Sobic.002G026300, Sobic.002G156750, Sobic.002G160300
3. β-D-fructofuranose 1,6-bisphosphate <=> glycerone phosphate + D-glyceraldehyde 3-phosphate (EC 4.1.2.13; F16ALDOLASE-RXN)
   enzyme: fructose-bisphosphate aldolase, encoded by Sobic.010G188300, Sobic.003G096000, Sobic.003G393900, Sobic.005G056400, Sobic.008G053200, Sobic.004G146000
   follows step 1
4. glycerone phosphate <=> D-glyceraldehyde 3-phosphate (EC 5.3.1.1; TRIOSEPISOMERIZATION-RXN)
   enzyme: triose-phosphate isomerase, encoded by Sobic.003G072300, Sobic.003G352300, Sobic.002G277100
5. D-glyceraldehyde 3-phosphate + phosphate + NAD+ <=> H+ + 3-phospho-D-glyceroyl phosphate + NADH (EC 1.2.1.12; GAPOXNPHOSPHN-RXN)
   enzyme: glyceraldehyde-3-phosphate dehydrogenase, encoded by Sobic.010G262466, Sobic.010G262500, Sobic.010G262433, Sobic.010G100200, Sobic.009G016700, Sobic.005G159000, Sobic.004G056400, Sobic.004G205100, Sobic.007G025400
   follows step 3
6. 3-phospho-D-glyceroyl phosphate + ADP <=> 3-phospho-D-glycerate + ATP (EC 2.7.2.3; PHOSGLYPHOS-RXN)
   enzyme: phosphoglycerate kinase, encoded by Sobic.010G221800, Sobic.009G183700, Sobic.004G055200, Sobic.001G236800
7. D-glyceraldehyde 3-phosphate + NADP+ + H2O => 2 H+ + 3-phospho-D-glycerate + NADPH (EC 1.2.1.9; 1.2.1.9-RXN)
   enzyme: NADP-dependent glyceraldehyde-3-phosphate dehydrogenase, encoded by Sobic.007G140700
   follows step 4
8. 3-phospho-D-glycerate <=> 2-phospho-D-glycerate (EC 5.4.2.12; 3PGAREARR-RXN)
   enzyme: 2,3-bisphosphoglycerate-independent phosphoglycerate mutase, encoded by Sobic.003G336000, Sobic.008G116600, Sobic.001G384100
   follows step 6
9. 2-phospho-D-glycerate <=> phosphoenolpyruvate + H2O (EC 4.2.1.11; 2PGADEHYDRAT-RXN)
   enzyme: enolase, encoded by Sobic.010G027000, Sobic.010G026925, Sobic.001G426100, Sobic.002G186900
10. H+ + phosphoenolpyruvate + ADP => pyruvate + ATP (EC 2.7.1.40; PEPDEPHOS-RXN)
   enzyme: pyruvate kinase, encoded by Sobic.003G244700, Sobic.003G130800, Sobic.005G034400, Sobic.005G101400, Sobic.008G033600, Sobic.001G386900, Sobic.001G057200, Sobic.001G140700, Sobic.001G290600, Sobic.006G267200, Sobic.002G054400

Genes (60): Sobic.010G041400, Sobic.003G034700, Sobic.003G105000, Sobic.003G290000, Sobic.009G204601, Sobic.009G071800, Sobic.007G139500, Sobic.001G052500, Sobic.001G253300, Sobic.006G114700, Sobic.006G074800, Sobic.002G201700, Sobic.010G101600, Sobic.010G134000, Sobic.004G261800, Sobic.007G101800, Sobic.002G026300, Sobic.002G156750, Sobic.002G160300, Sobic.010G188300, Sobic.003G096000, Sobic.003G393900, Sobic.005G056400, Sobic.008G053200, Sobic.004G146000, Sobic.003G072300, Sobic.003G352300, Sobic.002G277100, Sobic.010G262466, Sobic.010G262500, Sobic.010G262433, Sobic.010G100200, Sobic.009G016700, Sobic.005G159000, Sobic.004G056400, Sobic.004G205100, Sobic.007G025400, Sobic.010G221800, Sobic.009G183700, Sobic.004G055200, Sobic.001G236800, Sobic.007G140700, Sobic.003G336000, Sobic.008G116600, Sobic.001G384100, Sobic.010G027000, Sobic.010G026925, Sobic.001G426100, Sobic.002G186900, Sobic.003G244700, Sobic.003G130800, Sobic.005G034400, Sobic.005G101400, Sobic.008G033600, Sobic.001G386900, Sobic.001G057200, Sobic.001G140700, Sobic.001G290600, Sobic.006G267200, Sobic.002G054400
